# Biosynthesis of enediyne antibiotics - Nocardiopsis eucommiae
KEGG pathway nec01059
Organism: Nocardiopsis eucommiae (Prokaryotes > Bacteria > Actinomycetota > Nocardiopsis)
Genes are placed on KEGG's reference pathway by orthology. The organism may not use every step.
Class: Metabolism > Metabolism of terpenoids and polyketides

[C-1027 beta-amino acid moiety biosynthesis, tyrosine => 3-chloro-4,5-dihydroxy-beta-phenylalanyl-PCP (module M00827, partly present)]
1) L-Tyrosine <=> (S)-beta-Tyrosine (R11366, EC 5.4.3.6). Catalysed by MIO-dependent L-tyrosine 2,3-aminomutase: cmdF (KGD82_07445).
2) (S)-beta-Tyrosine => (S)-beta-Tyrosyl-[pcp]. ATP + (S)-beta-Tyrosine + Peptidyl-carrier protein <=> AMP + Diphosphate + (S)-beta-Tyrosyl-[pcp] (R11367, EC 6.2.1.-). Catalysed by (S)-beta-tyrosine adenylation enzyme: KGD82_07455.
3) (S)-beta-Tyrosyl-[pcp] => (S)-3-Chloro-beta-tyrosyl-[pcp]. Reaction R11368. No gene is listed for this step.
4) (S)-3-Chloro-beta-tyrosyl-[pcp] => (S)-3-Chloro-4,5-dihydroxy-beta-phenylalanyl-[pcp]. Reaction R10731. No gene is listed for this step.

[Further reactions]
- 3,4-Dihydro-7-hydroxy-2-methylene-3-oxo-2H-1,4-benzoxazine-5-carboxylate <=> 3,4-Dihydro-7-methoxy-2-methylene-3-oxo-2H-1,4-benzoxazine-5-carboxylic acid (R11364, EC 2.1.1.-). Catalysed by O-methyltransferase: KGD82_25075.
- 2-Hydroxy-5-methyl-1-naphthoate => 2,7-Dihydroxy-5-methyl-1-naphthoate. 2-Hydroxy-5-methyl-1-naphthoate + 2 Reduced ferredoxin + 2 H+ + Oxygen <=> 2,7-Dihydroxy-5-methyl-1-naphthoate + 2 Oxidized ferredoxin + H2O (R10796, EC 1.14.15.31). Catalysed by 2-hydroxy-5-methyl-1-naphthoate 7-hydroxylase: KGD82_25290, KGD82_10110.

[Other genes on the map]
- KGD82_07580: enediyne biosynthesis protein UnbU [K21163]
- KGD82_07400: cytochrome P450 [K21164]
- KGD82_07405: regulator [K21165]
- KGD82_07420: TIGR03084 family protein [K21167]
- KGD82_07485: hypothetical protein [K21183]
